EMBL GEMs Loktanella salsilacus DSM 16199: Glycine, serine, alanine, and threonine metabolism
Organism: Loktanella salsilacus DSM 16199
3 reactions and 3 genes.
The model file names no subsystems; reactions are grouped by the subsystem or pathway that their identifiers have in BiGG, VMH, KEGG or MetaCyc, so a group may be only a fragment of its pathway.

1. HSDx, EC 1.1.1.3
   L-Homoserine + NAD+ <=> L-Aspartate 4-semialdehyde + H+ + NADH  (cytosol)
   Genes: WP_090191052.1

2. L-allo-Threonine Aldolase (THRA2i), EC 4.1.2.5
   L-Allo-threonine => Acetaldehyde + Glycine  (cytosol)
   Genes: glyA or WP_090189438.1

3. Threonine aldolase (THRAi), EC 4.1.2.5
   L-Threonine => Acetaldehyde + Glycine  (cytosol)
   Genes: glyA or WP_090189438.1